Chorismate biosynthesis in Filibacter tadaridae

Class: Metabolic intermediate biosynthesis. Proteins placed by automatic annotation (unreviewed entries).

Sub-pathway: chorismate from D-erythrose 4-phosphate and phosphoenolpyruvate
Step 2 of 7: 3-dehydroquinate synthase (EC 4.2.3.4). Genes: aroB (FILTAD_02019, A0A3P5XGE0)
  7-phospho-2-dehydro-3-deoxy-D-arabino-heptonate = 3-dehydroquinate + phosphate [RHEA:21968]
Step 3 of 7: 3-dehydroquinate dehydratase (EC 4.2.1.10). Genes: yqhS (FILTAD_02638, A0A3P5XTP3)
  3-dehydroquinate = 3-dehydroshikimate + H2O [RHEA:21096]
Step 4 of 7: shikimate dehydrogenase (NADP(+)) (EC 1.1.1.25). Genes: aroE (FILTAD_02762, A0A3P5XU38)
  shikimate + NADP(+) = 3-dehydroshikimate + NADPH + H(+) [RHEA:17737]
Step 5 of 7: shikimate kinase (EC 2.7.1.71). Genes: aroK (FILTAD_02647, A0A3P5XPU5)
  shikimate + ATP = 3-phosphoshikimate + ADP + H(+) [RHEA:13121]
Step 6 of 7: 3-phosphoshikimate 1-carboxyvinyltransferase (EC 2.5.1.19). Genes: aroA1 (FILTAD_02015, A0A3P5XN31)
  3-phosphoshikimate + phosphoenolpyruvate = 5-O-(1-carboxyvinyl)-3-phosphoshikimate + phosphate [RHEA:21256]
Step 7 of 7: chorismate synthase (EC 4.2.3.5). Genes: aroF_2 (FILTAD_02020, A0A3P5XKG5)
  5-O-(1-carboxyvinyl)-3-phosphoshikimate = chorismate + phosphate [RHEA:21020]
